KBase model GCF_000014005.1: genome-scale metabolic model of Candidatus Koribacter versatilis Ellin345

The model has 1075 reactions, 1013 metabolites and 794 genes. Metabolites by compartment: cytosol 938, extracellular space 75.
The model file names no subsystems; reactions are grouped by the subsystem or pathway that their identifiers have in BiGG, VMH, KEGG or MetaCyc, so a group may be only a fragment of its pathway.

Subsystems (reactions, genes):
- Reactions with no subsystem: 204, 220
- Exchange and demand reactions: 77, 0
- Purine metabolism: 50, 39
- Glycerophospholipid metabolism: 49, 13
- Transport: 47, 34
- Pyrimidine metabolism: 32, 28
- Fatty acid biosynthesis: 29, 32
- Arginine and proline metabolism: 23, 21
- Transport, Inner Membrane: 23, 25
- Porphyrin and chlorophyll metabolism: 22, 16
- Glycine, serine and threonine metabolism: 22, 31
- Cysteine and methionine metabolism: 20, 25
- Glycolysis / Gluconeogenesis: 20, 28
- Phenylalanine, tyrosine and tryptophan biosynthesis: 18, 17
- Lipopolysaccharide biosynthesis: 18, 12
- Folate biosynthesis: 16, 10
- Valine, leucine and isoleucine degradation: 16, 10
- Histidine metabolism: 15, 15
- Alanine, aspartate and glutamate metabolism: 15, 23
- Fatty acid elongation: 12, 5
- Terpenoid backbone biosynthesis: 12, 9
- Amino sugar and nucleotide sugar metabolism: 12, 19
- Ubiquinone and other terpenoid-quinone biosynthesis: 12, 6
- Citrate cycle (TCA cycle): 11, 11
- Pantothenate and CoA biosynthesis: 11, 8
- Nicotinate and nicotinamide metabolism: 11, 11
- Pentose phosphate pathway: 11, 14
- Starch and sucrose metabolism: 10, 14
- Pentose and glucuronate interconversions: 10, 8
- Lipopolysaccharide Biosynthesis / Recycling: 10, 1
- Fructose and mannose metabolism: 9, 11
- Riboflavin metabolism: 9, 5
- Tryptophan metabolism: 9, 10
- Lysine biosynthesis: 9, 5
- Galactose metabolism: 9, 16
- Oxidative Phosphorylation: 8, 23
- Glyoxylate and dicarboxylate metabolism: 8, 22
- Valine, leucine and isoleucine biosynthesis: 8, 8
- Pyruvate metabolism: 8, 8
- Peptidoglycan biosynthesis: 7, 5
- Phenylalanine metabolism: 7, 12
- Streptomycin biosynthesis: 7, 7
- Propanoate metabolism: 6, 5
- Thiamine metabolism: 6, 4
- Inorganic Ion Transport and Metabolism: 6, 9
- Vitamin B6 metabolism: 5, 6
- One carbon pool by folate: 5, 2
- beta-Alanine metabolism: 4, 4
- Cofactor and Prosthetic Group Biosynthesis: 4, 8
- Benzoate degradation: 3, 5
- Carotenoid biosynthesis: 3, 1
- Methane metabolism: 3, 4
- Inositol phosphate metabolism: 3, 2
- Sulfur metabolism: 3, 1
- Nitrogen metabolism: 3, 5
- D-Glutamine and D-glutamate metabolism: 3, 3
- Glycerolipid metabolism: 3, 6
- Cysteine Metabolism: 2, 3
- glycerol-3-phosphate to cytochrome bo oxidase electron transfer: 2, 2
- Alternate Carbon Metabolism: 2, 6
- Lipid A-core biosynthesis (E. coli K-12): 2, 1
- Transport, Vacuolar: 2, 1
- Fatty Acid Degradation: 2, 5
- Transport, extracellular: 2, 2
- Carbon fixation in photosynthetic organisms: 2, 3
- Aminobenzoate degradation: 2, 2
- superpathway of chorismate metabolism: 2, 1
- Lysine degradation: 2, 4
- Butanoate metabolism: 2, 8
- Citric Acid Cycle: 2, 5
- Glutathione metabolism: 2, 11
- adenosylcobalamin biosynthesis II (aerobic): 2, 1
- D-Alanine metabolism: 2, 1
- Tyrosine metabolism: 2, 4
- Synthesis and degradation of ketone bodies: 2, 2
- long-chain fatty acid activation: 2, 7
- Valine, leucine, and isoleucine metabolism: 2, 3
- Biosynthesis of siderophore group nonribosomal peptides: 1, 3
- superpathway of (Kdo)2-lipid A biosynthesis: 1, 1
- (aminomethyl)phosphonate degradation: 1, 1
- Methionine Metabolism: 1, 1
- Amino acids and related molecules: 1, 1
- Purine and Pyrimidine Biosynthesis: 1, 1
- Naphthalene degradation: 1, 1
- poly(ribitol phosphate) wall teichoic acid biosynthesis I (B. subtilis): 1, 1
- Cyanoamino acid metabolism: 1, 3
- glycerol degradation I: 1, 1
- catechol degradation to beta-ketoadipate: 1, 1
- Teichoic acid biosynthesis: 1, 1
- Peptidoglycan Metabolism: 1, 2
- superoxide radicals degradation: 1, 1
- Oxidoreduction of electron transfer metabolites: 1, 25
- rubber biosynthesis: 1, 2
- heterolactic fermentation: 1, 1
- ATP biosynthesis: 1, 5
- ophiobolin F biosynthesis: 1, 1
- aerobic respiration I (cytochrome c): 1, 5
- Quinone Biosynthesis: 1, 1
- Selenocompound metabolism: 1, 1
- pyruvate to cytochrome bo oxidase electron transfer: 1, 1
- Methionine and cysteine metabolism: 1, 3
- Central Metabolism: 1, 8
- Carbon fixation pathways in prokaryotes: 1, 5
- superpathway of cytosolic glycolysis (plants), pyruvate dehydrogenase and TCA cycle: 1, 1
- Styrene degradation: 1, 1
- Nucleotide Metabolism: 1, 2
- arsenic detoxification (mammals): 1, 1
- superpathway of histidine, purine, and pyrimidine biosynthesis: 1, 1
- Transport, Outer Membrane Porin: 1, 3
- sedoheptulose bisphosphate bypass: 1, 2
- pentose phosphate pathway (oxidative branch) I: 1, 1
- Fatty acid activation: 1, 7
- Toluene degradation: 1, 0
- Fatty acid synthesis: 1, 0
- L-lysine biosynthesis I: 1, 0
- Lipids: 1, 0

Biomass reaction GramNegativeBiomass auto biomass: 35.5403 H2O + 40.1102 ATP + 0.00309647 NAD + 0.00309647 NADP + 0.00309647 CoA + 0.00309647 FAD + 0.00309647 Pyridoxal phosphate + 0.00309647 S-Adenosyl-L-methionine + 0.219088 L-Glutamate + 0.00309647 Heme + 0.00309647 Mn2+ + 0.50987 Glycine + 0.00309647 Zn2+ + 0.427934 L-Alanine + 0.135407 GTP + 0.285438 L-Lysine + 0.200831 L-Aspartate + 0.00309647 GSH + 0.00309647 Sulfate + 0.246697 L-Arginine + 0.0841036 CTP + 0.219088 L-Glutamine + 0.179456 L-Serine + 0.00309647 TPP + 0.00309647 Cu2+ + 0.127801 L-Methionine + 0.0908319 UTP + 0.00309647 Ca2+ + 0.0472019 L-Tryptophan + 0.154519 L-Phenylalanine + 0.120677 L-Tyrosine + 0.0761465 L-Cysteine + 0.00309647 Tetrahydrofolate + 0.00309647 Cl- + 0.375389 L-Leucine + 0.013328 dATP + 0.00309647 Putrescine + 0.0792636 L-Histidine + 0.184355 L-Proline + 0.200831 L-Asparagine + 0.00309647 Co2+ + 0.352233 L-Valine + 0.211073 L-Threonine + 0.00309647 Calomide + 0.00309647 10-Formyltetrahydrofolate + 0.00309647 K+ + 0.00309647 Riboflavin + 0.0187105 dGTP + 0.00309647 Mg + 0.00309647 Spermidine + 0.241799 L-Isoleucine + 0.00309647 5-Methyltetrahydrofolate + 0.0187105 dCTP + 0.013328 TTP + 0.00309647 Siroheme + 0.0250106 Bactoprenyl diphosphate + 0.00309647 Fe2+ + 0.00309647 fe3 + 0.00309647 ACP + 0.00309647 2-Demethylmenaquinone 8 + 0.0250106 core oligosaccharide lipid A + 0.00309647 Menaquinone 8 + 0.010648 phosphatidylethanolamine dioctadecanoyl + 0.010648 Phosphatidylglycerol dioctadecanoyl + 0.00309647 Ubiquinone-8 + 0.0250106 Peptidoglycan polymer (n subunits) + 0.010648 Diisoheptadecanoylphosphatidylethanolamine + 0.010648 Dianteisoheptadecanoylphosphatidylethanolamine + 0.010648 Diisoheptadecanoylphosphatidylglycerol + 0.010648 Dianteisoheptadecanoylphosphatidylglycerol + 0.010648 Stearoylcardiolipin (B. subtilis) + 0.010648 Isoheptadecanoylcardiolipin (B. subtilis) + 0.010648 Anteisoheptadecanoylcardiolipin (B. subtilis) + Protein biosynthesis + DNA replication + RNA transcription => 40 ADP + 39.9969 Phosphate + 0.484595 PPi + 40 H+ + 0.00309647 Dimethylbenzimidazole + 0.00309647 Cobinamide + Biomass + 0.00309647 apo-ACP + 0.0250106 Peptidoglycan polymer (n-1 subunits)